Arachidonic acid metabolism in Populus trichocarpa
Subsystem of Path2Models BMID000000140833, a genome-scale metabolic model of Populus trichocarpa. It holds 7 reactions and 20 genes.
The model assigns no subsystems; reactions are grouped by the KEGG pathway of their KEGG reaction, so a group may be only a fragment of its pathway. Arrows are two-way because the pipeline did not curate directions.

- 15(S)-HPETE(1-) + 2 glutathione ⇌ glutathione disulfide(2-) + H2O + 15(S)-HETE(1-) in the intracellular. Glutathione: 15-HPETE oxidoreductase (EC 1.11.1.9), encoded by POPTR_548472 or POPTR_654252 or POPTR_709364 or POPTR_718377 or POPTR_749200 or POPTR_814377.
- 2 glutathione + 5(S)-HPTE ⇌ glutathione disulfide(2-) + H2O + 5-hydroxy-6E,8Z,11Z,14Z-icosatetraenoate in the intracellular. Glutathione: 5-HPETE oxidoreductase (EC 1.11.1.9), encoded by POPTR_548472 or POPTR_654252 or POPTR_709364 or POPTR_718377 or POPTR_749200 or POPTR_814377.
- arachidonate + 1-acylglycerophosphocholine ⇌ a 1,2-diacyl-sn-glycero-3-phosphocholine + H2O in the intracellular. Phosphatidylcholine 2-acylhydrolase (EC 3.1.1.4), encoded by POPTR_259704 or POPTR_560432 or POPTR_755075 or POPTR_903983.
- H2O + leukotriene A4(1-) ⇌ leukotriene B4(1-) in the intracellular. (7E,9E,11Z,14Z)-(5S,6S)-5,6-Epoxyicosa-7,9,11,14-tetraenoate hydrolase (EC 3.3.2.6), encoded by POPTR_567536 or POPTR_832515.
- H(+) + an L-amino acid + leukotriene C4 ⇌ 5-L-glutamyl amino acid + leukotriene D4 in the intracellular. (5-Glutamyl)-peptide:amino-acid 5-glutamyltransferase (EC 2.3.2.2), encoded by POPTR_1116555 or POPTR_174370 or POPTR_760175.
- prostaglandin H2(1-) ⇌ prostaglandin E2 in the intracellular. (5Z,13E)-(15S)-9alpha,11alpha-epidioxy-15-hydroxyprosta-5,13- dienoate E-isomerase (EC 5.3.99.3), encoded by POPTR_251614 or POPTR_569734 or POPTR_860476.
- H(+) + NADPH + prostaglandin E2 ⇌ prostaglandin F2alpha(1-) + NADP(+) in the intracellular. (5Z,13E)-(15S)-9alpha,11alpha,15-trihydroxyprosta-5,13-dienoate:NADP+ 9-oxidoreductase (EC 1.1.1.184, 1.1.1.189), encoded by POPTR_570377 or POPTR_929217.

Genes: POPTR_548472, POPTR_654252, POPTR_709364, POPTR_718377, POPTR_749200, POPTR_814377, POPTR_259704, POPTR_560432, POPTR_755075, POPTR_903983, POPTR_567536, POPTR_832515, POPTR_1116555, POPTR_174370, POPTR_760175, POPTR_251614, POPTR_569734, POPTR_860476, POPTR_570377, POPTR_929217